Organism: Eisenbergiella massiliensis. Proteins placed by automatic annotation (unreviewed entries).

Other members. Genes: DXC51_12515 (A0A3E3I520), DXC51_07540 (A0A3E3I7M3), DXC51_01940 (A0A3E3J169)

Pathway: sucrose metabolism (glycan biosynthesis) in Eisenbergiella massiliensis.
